Organism: Flagellimonas lutimaris. Proteins placed by automatic annotation (unreviewed entries).

Sub-pathway: protein N(6)-(lipoyl)lysine from octanoyl-[acyl-carrier-protein]
Step 1 of 2: lipoyl(octanoyl) transferase (EC 2.3.1.181). Genes: lipB (D2V08_03115, A0A3A1NAG0)
  octanoyl-[ACP] + L-lysyl-[protein] = N(6)-octanoyl-L-lysyl-[protein] + holo-[ACP] + H(+) [RHEA:17665]
Step 2 of 2: lipoyl synthase (EC 2.8.1.8). Genes: lipA (D2V08_02160, A0A3A1NAM8)
  [[Fe-S] cluster scaffold protein carrying a second [4Fe-4S](2+) cluster] + N(6)-octanoyl-L-lysyl-[protein] + 2 oxidized [2Fe-2S]-[ferredoxin] + 2 S-adenosyl-L-methionine + 4 H(+) = [[Fe-S] cluster scaffold protein] + N(6)-[(R)-dihydrolipoyl]-L-lysyl-[protein] + 4 Fe(3+) + 2 hydrogen sulfide + 2 5'-deoxyadenosine + 2 L-methionine + 2 reduced [2Fe-2S]-[ferredoxin] [RHEA:16585]

Pathway: protein lipoylation via endogenous pathway (protein modification) in Flagellimonas lutimaris.
